L-lysine biosynthesis via AAA pathway in Natronobacterium texcoconense

Class: Amino-acid biosynthesis. Proteins placed by automatic annotation (unreviewed entries).

Sub-pathway: L-lysine from L-alpha-aminoadipate (Thermus route)
Step 2 of 5: [amino-group carrier protein]-L-2-aminoadipate 6-kinase (EC 2.7.2.17); [amino-group carrier protein]-L-glutamate 6-kinase (EC 2.7.2.19). Genes: lysZ (SAMN04489842_3199, A0A1H1I094)
  [amino-group carrier protein]-C-terminal-N-(1,4-dicarboxybutan-1-yl)-L-glutamine + ATP = [amino-group carrier protein]-C-terminal-N-(1-carboxy-5-phosphooxy-5-oxopentan-1-yl)-L-glutamine + ADP [RHEA:41944]
  [amino-group carrier protein]-C-terminal-gamma-(L-glutamyl)-L-glutamate + ATP = [amino-group carrier protein]-C-terminal-gamma-(5-phospho-L-glutamyl)-L-glutamate + ADP [RHEA:52632]
Step 3 of 5: [amino-group carrier protein]-6-phospho-L-2-aminoadipate reductase (EC 1.2.1.103); [amino-group carrier protein]-5-phospho-L-glutamate reductase (EC 1.2.1.106). Genes: lysY (SAMN04489842_3200, A0A1H1I058)
  [amino-group carrier protein]-C-terminal-N-(1-carboxy-5-oxopentan-1-yl)-L-glutamine + phosphate + NADP(+) = [amino-group carrier protein]-C-terminal-N-(1-carboxy-5-phosphooxy-5-oxopentan-1-yl)-L-glutamine + NADPH + H(+) [RHEA:41948]
  [amino-group carrier protein]-C-terminal-gamma-(L-glutamyl-5-semialdehyde)-L-glutamate + phosphate + NADP(+) = [amino-group carrier protein]-C-terminal-gamma-(5-phospho-L-glutamyl)-L-glutamate + NADPH + H(+) [RHEA:52668]
Step 5 of 5: [amino group carrier protein]-lysine hydrolase (EC 3.5.1.130); [amino group carrier protein]-ornithine hydrolase (EC 3.5.1.132). Genes: lysK (SAMN04489842_3197, A0A1H1I018)
  [amino-group carrier protein]-C-terminal-gamma-(L-lysyl)-L-glutamate + H2O = [amino-group carrier protein]-C-terminal-L-glutamate + L-lysine [RHEA:48684]
  [amino-group carrier protein]-C-terminal-gamma-(L-ornithyl)-L-glutamate + H2O = [amino-group carrier protein]-C-terminal-L-glutamate + L-ornithine [RHEA:52676]
